Thymidylate biosynthesis in Parachlamydia acanthamoebae UV-7

Genome GCF_000253035.1 (Chlamydiota); 5 of 7 orthologous groups present.

- NrdD, Anaerobic ribonucleoside-triphosphate reductase (COG1328; EC 1.1.98.6): PUV_RS00045 (WP_013924059.1, 951 aa)
  a ribonucleoside 5'-triphosphate + formate + H(+) = a 2'-deoxyribonucleoside 5'-triphosphate + CO2 + H2O
- Dcd, dCTP deaminase (COG0717; EC 3.5.4.13): PUV_RS03900 (WP_006341880.1, 189 aa)
  dCTP + H2O + H(+) = dUTP + NH4(+)
- Dut, dUTP pyrophosphatase (dUTPase) (COG0756; EC 3.6.1.23): PUV_RS02195 (WP_006342388.1, 148 aa)
  dUTP + H2O = dUMP + diphosphate + H(+)
- ThyX, Thymidylate synthase, FAD-dependent (COG1351; EC 2.1.1.148): PUV_RS00925 (WP_006340608.1, 545 aa)
  dUMP + (6R)-5,10-methylene-5,6,7,8-tetrahydrofolate + NADPH + H(+) = dTMP + (6S)-5,6,7,8-tetrahydrofolate + NADP(+)
- Tmk, Thymidylate kinase (COG0125; EC 2.7.4.9): PUV_RS06945 (WP_013924966.1, 220 aa)
  dTMP + ATP = dTDP + ADP
Not found in this genome: Dut2 (COG4508), ThyA (COG0207)
